Gut microbiome atlas model msp_0855: Terpenoid backbone biosynthesis
Organism: unclassified Oscillospiraceae (metagenomic species pangenome msp_0855)
14 reactions.
The model file names no subsystems; reactions are grouped by the subsystem or pathway that their identifiers have in BiGG, VMH, KEGG or MetaCyc, so a group may be only a fragment of its pathway.

- 2 NAD + CoA + Mevalonic acid ⇌ 2 NADH + 2 H+ + HMG-CoA in the cytosol. (R)-Mevalonate:NAD+ oxidoreductase (CoA-acetylating) (EC 1.1.1.88), no gene assigned.
- ATP + 5-phosphomevalonate ⇌ ADP + 5-diphosphomevalonate in the cytosol. ATP:(R)-5-phosphomevalonate phosphotransferase (EC 2.7.4.2), no gene assigned.
- ATP + 5-diphosphomevalonate → ADP + Phosphate + CO2 + Isopentenyldiphosphate in the cytosol. ATP:(R)-5-diphosphomevalonate carboxy-lyase (dehydrating) (EC 4.1.1.33), no gene assigned.
- Isopentenyldiphosphate ⇌ DMAPP in the cytosol. Isopentenyl-diphosphate delta3-delta2-isomerase (EC 5.3.3.2), no gene assigned.
- Isopentenyldiphosphate + DMAPP → PPi + Geranyldiphosphate in the cytosol. Dimethylallyl-diphosphate:isopentenyl-diphosphate (EC 2.5.1.1, 2.5.1.10, 2.5.1.29), no gene assigned.
- Isopentenyldiphosphate + Geranyldiphosphate → PPi + Farnesyldiphosphate in the cytosol. Geranyl-diphosphate:isopentenyl-diphosphate geranyltrans-transferase (EC 2.5.1.1, 2.5.1.10, 2.5.1.29), no gene assigned.
- 7 Isopentenyldiphosphate + Farnesyldiphosphate → 7 PPi + all trans Decaprenyl diphosphate in the cytosol. decaprenyl synthase (EC 2.5.1.91), no gene assigned.
- 7 Isopentenyldiphosphate + trans,trans,cis-Geranylgeranyl diphosphate → 7 PPi + Bactoprenyl diphosphate in the cytosol. di-trans,poly-cis-Decaprenyl-diphosphate:isopentenyl-diphosphate (EC 2.5.1.31), no gene assigned.
- CTP + 2-C-methyl-D-erythritol4-phosphate ⇌ PPi + 4--cytidine5-diphospho-2-C-methyl-D-erythritol in the cytosol. CTP: 2-C-Methyl-D-erythritol 4-phosphate cytidylyltransferase (EC 2.7.7.60), no gene assigned.
- CMP + 2-C-methyl-D-erythritol2-4-cyclodiphosphate → 2-phospho-4--cytidine5-diphospho-2-C-methyl-D-erythritol in the cytosol. 2-Phospho-4-(cytidine 5'-diphospho)-2-C-methyl-D-erythritol (EC 4.6.1.12), no gene assigned.
- NADP + 2-C-methyl-D-erythritol4-phosphate ⇌ NADPH + H+ + 1-deoxy-D-xylulose5-phosphate in the cytosol. 1-Deoxy-D-xylulose-5-phosphate isomeroreductase (EC 1.1.1.267), no gene assigned.
- 2-C-methyl-D-erythritol2-4-cyclodiphosphate + 2 Reducedferredoxin ⇌ H2O + 1-Hydroxy-2-methyl-2-butenyl 4-diphosphate + 2 Oxidizedferredoxin in the cytosol. (E)-4-hydroxy-3-methylbut-2-en-1-yl-diphosphate:oxidized ferredoxinoxidoreductase (hydrating) (EC 1.17.7.1), no gene assigned.
- NADPH + H+ + 1-Hydroxy-2-methyl-2-butenyl 4-diphosphate → H2O + NADP + Isopentenyldiphosphate in the cytosol. isopentenyl-diphosphate:NAD(P)+ oxidoreductase (EC 1.17.1.2), no gene assigned.
- NADH + H+ + 1-Hydroxy-2-methyl-2-butenyl 4-diphosphate → H2O + NAD + DMAPP in the cytosol. 1-hydroxy-2-methyl-2-(E)-butenyl 4-diphosphate reductase (dmpp) (EC 1.17.1.2), no gene assigned.